One subsystem of EMBL GEMs Mycoplasma agassizii ATCC 700616, a genome-scale metabolic model of Mycoplasma agassizii ATCC 700616: 4 reactions and 2 genes.
The model file names no subsystems; reactions are grouped by the subsystem or pathway that their identifiers have in BiGG, VMH, KEGG or MetaCyc, so a group may be only a fragment of its pathway.

1. MDH4, EC 1.1.99.16
   L-Malate + Menaquinone 6 => Oxaloacetate + Menaquinol 6  (cytosol)

2. Pyruvate carboxylase, EC 6.4.1.1
   ATP + Bicarbonate + Pyruvate => ADP + H+ + Oxaloacetate + Phosphate  (cytosol)

3. Pyruvate dehydrogenase (dihydrolipoamide dehydrogenase) reversible, EC 1.8.1.4
   NAD+ + Dihydrolipoamide => H+ + NADH + Lipoamide  (cytosol)
   Genes: WP_084231870.1 or WP_084232293.1

4. Oxoglutarate dehydrogenase (lipoamide), EC 1.2.4.2
   2-Oxoglutarate + H+ + Lipoamide <=> CO2 + S Succinyldihydrolipoamide  (cytosol)

Subsystem: TCA cycle